Organism: Callithrix jacchus

Receptors in cell-cell communication lists:
1. CADM1: listed by ConnectomeDB2025; inferred from the human pair; PMID 30131958
2. [this ligand]: listed by ConnectomeDB2025; inferred from the human pair; PMID 30131958
3. CADM3: listed by ConnectomeDB2025; inferred from the human pair; PMID 30131958
4. CADM4: listed by ConnectomeDB2025; inferred from the human pair; PMID 30131958

Ligand: CADM2